# Nutrient uptake > sulfur assimilation > sulfate assimilation > (phospho)adenosine phosphosulfate reductase (APR)

Organism: Glycine max
Source: MapMan bin assignment (PLAZA 5.0)

Genes assigned to this bin (3):
- LOC100799978 (5'-adenylylsulfate reductase 3, chloroplastic)
- LOC100819536 (5'-adenylylsulfate reductase 3, chloroplastic)
- LOC547630 (adenosine 5'-phosphosulfate reductase)

Identifier: 25.2.1.3
Parent bin: Nutrient uptake > sulfur assimilation > sulfate assimilation
